MapMan bin: Protein modification > glycosylation > O-linked glycosylation
Species: Solanum tuberosum
Database: MapMan bin assignment (Mercator4 v7, UniTato)
Identifier: 18.1.2
Parent bin: Protein modification > glycosylation
Child terms with annotated genes: 18 > 1 > 2 > 1 (10); Protein modification > glycosylation > O-linked glycosylation > serine/threonine O-linked glycosylation (7)

18 > 1 > 2 > 1 (10):
Soltu.DM.02G013440, Soltu.DM.03G023010, Soltu.DM.03G027450, Soltu.DM.05G006760, Soltu.DM.06G026280, Soltu.DM.08G009930, Soltu.DM.08G010910, Soltu.DM.08G028650, Soltu.DM.11G018920, Soltu.DM.12G018260

Protein modification > glycosylation > O-linked glycosylation > serine/threonine O-linked glycosylation (7):
- Soltu.DM.02G012250
- Soltu.DM.03G003900
- Soltu.DM.05G004690
- Soltu.DM.05G024020
- Soltu.DM.09G002800
- Soltu.DM.09G030590
- Soltu.DM.09G030610
